A KEGG organism pathway
Organism: Crocuta crocuta (spotted hyena) (Eukaryotes > Animals > Mammals > Carnivora)
Projected from a reference pathway through KEGG orthologs, so not all of it need apply to this organism.
Only part of this genome's gene assignments is listed here.

Reactions:
beta-Carotene => Retinal. beta-Carotene + Oxygen <=> 2 Retinal (R00032, EC 1.13.11.63). Catalysed by beta-carotene 15,15'-dioxygenase: BCO1 (144223466).
Retinal => Retinoate. Retinal + NAD+ + H2O <=> Retinoate + NADH + H+ (R02123, EC 1.2.1.36). Catalysed by retinal dehydrogenase: ALDH1A2 (144218107), ALDH1A1 (144227683), ALDH1A3 (144230182).
Retinoate => all-trans-Retinoyl-beta-glucuronide. Retinoate + UDP-glucuronate <=> all-trans-Retinoyl-beta-glucuronide + UDP (R02902, EC 2.4.1.17). Catalysed by glucuronosyltransferase: 144226968.
Retinoate => all-trans-18-Hydroxyretinoic acid. Retinoate + [Reduced NADPH---hemoprotein reductase] + Oxygen <=> all-trans-18-Hydroxyretinoic acid + [Oxidized NADPH---hemoprotein reductase] + H2O (R08390, EC 1.14.14.1, 1.14.14.-). Catalysed by cytochrome P450 family 1 subfamily A1: CYP1A1 (144216371); cytochrome P450 family 2 subfamily B: 144239713; cytochrome P450 family 26 subfamily A: CYP26A1 (144245348); cytochrome P450 family 26 subfamily B: CYP26B1 (144233424); cytochrome P450 family 26 subfamily C: CYP26C1 (144245002).
Retinoate => all-trans-5,6-Epoxyretinoic acid. Retinoate + NADPH + H+ + Oxygen <=> all-trans-5,6-Epoxyretinoic acid + NADP+ + H2O (R08391, EC 1.14.14.1). Catalysed by cytochrome P450 family 2 subfamily B: 144239713; cytochrome P450 family 2 subfamily S1: CYP2S1 (144239696).
Retinoate => all-trans-4-Hydroxyretinoic acid. Retinoate + [Reduced NADPH---hemoprotein reductase] + Oxygen <=> all-trans-4-Hydroxyretinoic acid + [Oxidized NADPH---hemoprotein reductase] + H2O (R08392, EC 1.14.14.1, 1.14.14.-). Catalysed by cytochrome P450 family 1 subfamily A1: CYP1A1; cytochrome P450 family 1 subfamily A2: CYP1A2 (144216379); cytochrome P450 family 2 subfamily B: 144239713; cytochrome P450 family 2 subfamily S1: CYP2S1; cytochrome P450 family 2 subfamily W1: CYP2W1 (144227083); cytochrome P450 family 26 subfamily A: CYP26A1; cytochrome P450 family 26 subfamily B: CYP26B1; cytochrome P450 family 26 subfamily C: CYP26C1.
Retinal => Retinoate. Retinal + Oxygen + H2O <=> Retinoate + Hydrogen peroxide (R02125, EC 1.2.3.1). Catalysed by aldehyde oxidase: 144217882.
11-cis-Retinal <=> 11-cis-Retinol. 11-cis-Retinol + NAD+ <=> 11-cis-Retinal + NADH + H+ (R03048, EC 1.1.1.-). Catalysed by retinol dehydrogenase 10: RDH10 (144221939).
11-cis-Retinol => 11-cis-Retinyl palmitate. Palmitoyl-CoA + 11-cis-Retinol <=> CoA + 11-cis-Retinyl palmitate (R08381, EC 2.3.1.76). Catalysed by diacylglycerol O-acyltransferase 1: DGAT1 (144226661).
11-cis-Retinal <=> 11-cis-Retinol. 11-cis-Retinol + NADP+ <=> 11-cis-Retinal + NADPH + H+ (R08380, EC 1.1.1.-). Catalysed by retinol dehydrogenase 10: RDH10.
9-cis-Retinal => 9-cis-Retinoic acid. 9-cis-Retinal + Oxygen + H2O <=> 9-cis-Retinoic acid + Hydrogen peroxide (R08384, EC 1.2.3.1). Catalysed by aldehyde oxidase: 144217882.
9-cis-Retinal => 9-cis-Retinoic acid. 9-cis-Retinal + NAD+ + H2O <=> 9-cis-Retinoic acid + NADH + H+ (R08385, EC 1.2.1.36). Catalysed by retinal dehydrogenase: ALDH1A2, ALDH1A1, ALDH1A3.
9-cis-Retinol <=> 9-cis-Retinal. 9-cis-Retinol + NADP+ <=> 9-cis-Retinal + NADPH + H+ (R08383, EC 1.1.1.-). Catalysed by dehydrogenase/reductase SDR family member 4: 144236742.
Retinol <=> Retinal. Retinol + NAD+ <=> Retinal + NADH + H+ (R02124, EC 1.1.1.1, 1.1.1.105). Catalysed by S-(hydroxymethyl)glutathione dehydrogenase / alcohol dehydrogenase: ADH5 (144230130); alcohol dehydrogenase 4: 144230114; dehydrogenase/reductase SDR family member 7C: DHRS7C (144217184).
Retinol => Retinyl ester. Acyl-CoA + Retinol <=> CoA + Retinyl ester (R02366, EC 2.3.1.76). Catalysed by diacylglycerol O-acyltransferase 1: DGAT1.
Retinyl ester => Retinol. Retinyl palmitate + H2O <=> Retinol + Hexadecanoic acid (R02368, EC 3.1.1.-). Catalysed by patatin-like phospholipase domain-containing protein 4: PNPLA4 (144223928).
Retinol <=> Retinyl palmitate. Palmitoyl-CoA + Retinol <=> CoA + Retinyl palmitate (R02367, EC 2.3.1.76). Catalysed by diacylglycerol O-acyltransferase 1: DGAT1.
Retinol <=> Retinal. Retinol + NADP+ <=> Retinal + NADPH + H+ (R08379, EC 1.1.1.-). Catalysed by dehydrogenase/reductase SDR family member 4: 144236742; retinol dehydrogenase 8: RDH8 (144234692); retinol dehydrogenase 10: RDH10.

Name of this pathway: Retinol metabolism - Crocuta crocuta (spotted hyena)
KEGG pathway ccru00830
Class: Metabolism > Metabolism of cofactors and vitamins
